Organism: Pterocles burchelli. Proteins placed by automatic annotation (unreviewed entries).

Member: trimethyllysine dioxygenase (EC 1.14.11.8). Genes: Tmlhe (PTEBUR_R06905, A0A7K5YWG0)
  N(6),N(6),N(6)-trimethyl-L-lysine + 2-oxoglutarate + O2 = (3S)-3-hydroxy-N(6),N(6),N(6)-trimethyl-L-lysine + succinate + CO2 [RHEA:14181]
Member: gamma-butyrobetaine dioxygenase (EC 1.14.11.1). Genes: Bbox1 (PTEBUR_R00702, A0A7K5YE48)
  4-(trimethylamino)butanoate + 2-oxoglutarate + O2 = carnitine + succinate + CO2 [RHEA:24028]

Pathway: carnitine biosynthesis (amine and polyamine biosynthesis) in Pterocles burchelli.
